L-proline degradation into L-glutamate in Spiribacter salilacus

Class: Amino-acid degradation. Proteins placed by automatic annotation (unreviewed entries).

Sub-pathway: L-glutamate from L-proline
Step 2 of 2: L-glutamate gamma-semialdehyde dehydrogenase (EC 1.2.1.88); proline dehydrogenase (EC 1.5.5.2). Genes: putA (GH984_10400, A0A6N7QVC9)
  L-glutamate 5-semialdehyde + NAD(+) + H2O = L-glutamate + NADH + 2 H(+) [RHEA:30235]
  L-proline + a quinone = (S)-1-pyrroline-5-carboxylate + a quinol + H(+) [RHEA:23784]
